superpathway of L-lysine, L-threonine and L-methionine biosynthesis I

Organism: Shewanella oneidensis MR-1
Source: SONE211586Cyc 22.5 (computationally predicted pathway/genome database)

Reactions in order:
[L-aspartate biosynthesis]
1. L-glutamate + oxaloacetate <=> L-aspartate + 2-oxoglutarate (EC 2.6.1.1; ASPAMINOTRANS-RXN)
   enzyme: aspartate aminotransferase AspC, encoded by aspC (SO_2350), aspC (SO_2406); located in cytosol
[L-homoserine biosynthesis]
2. L-aspartate + ATP => L-aspartyl-4-phosphate + ADP (EC 2.7.2.4; ASPARTATEKIN-RXN)
   enzyme: bifunctional aspartokinase I / homoserine dehydrogenase I ThrA, encoded by thrA (SO_3415); located in inner membrane
   enzyme: lysine-sensitive monofunctional aspartokinase LysC family, encoded by SO_3427; located in cytosol
   enzyme: lysine-sensitive aspartokinase III LysC, encoded by lysC (SO_3986); located in cytosol
   enzyme: bifunctional aspartokinase II/homoserine dehydrogenase methionine-sensitive MetL, encoded by metL (SO_4055); located in outer membrane (sensu Gram-negative Bacteria)
3. L-aspartyl-4-phosphate + NADPH + H+ => L-aspartate-semialdehyde + phosphate + NADP+ (EC 1.2.1.11; ASPARTATE-SEMIALDEHYDE-DEHYDROGENASE-RXN)
   enzyme: aspartate semialdehyde dehydrogenese Asd, encoded by asd (SO_3070); located in cytosol
4. L-aspartate-semialdehyde + NAD(P)H + H+ => L-homoserine + NAD(P)+ (EC 1.1.1.3; HOMOSERDEHYDROG-RXN)
   enzyme: bifunctional aspartokinase I / homoserine dehydrogenase I ThrA, encoded by thrA (SO_3415); located in inner membrane
   enzyme: bifunctional aspartokinase II/homoserine dehydrogenase methionine-sensitive MetL, encoded by metL (SO_4055); located in outer membrane (sensu Gram-negative Bacteria)
[L-threonine biosynthesis]
5. L-homoserine + ATP => H+ + O-phospho-L-homoserine + ADP (EC 2.7.1.39; HOMOSERKIN-RXN)
   enzyme: homoserine kinase ThrB, encoded by thrB (SO_3414)
6. O-phospho-L-homoserine + H2O => phosphate + L-threonine (EC 4.2.3.1; THRESYN-RXN)
   enzyme: threonine synthase ThrC, encoded by thrC (SO_3413); located in cytosol
[L-methionine biosynthesis I]
7. L-homoserine + succinyl-CoA => O-succinyl-L-homoserine + coenzyme A (EC 2.3.1.46; HOMSUCTRAN-RXN)
   enzyme: homoserine O-succinyltransferase MetA, encoded by metA (SO_1676); located in cytosol
8. O-succinyl-L-homoserine + L-cysteine <=> L-cystathionine + succinate + H+ (EC 2.5.1.48; O-SUCCHOMOSERLYASE-RXN)
   enzyme: cystathionine gamma-synthase MetB, encoded by metB (SO_4056); located in cytosol
9. L-cystathionine => H+ + 2-aminoprop-2-enoate + L-homocysteine (EC 4.4.1.8; RXN-15131)
   enzyme: cystathionine beta-lyase MetC, encoded by metC (SO_2191); located in cytosol
10. 2-aminoprop-2-enoate => 2-iminopropanoate (RXN-15124; spontaneous)
   part of the overall reaction L-selenocystathionine + H2O <=> ammonium + pyruvate + seleno-L-homocysteine
   enzyme: cystathionine beta-lyase MetC, encoded by metC (SO_2191); located in cytosol
11. H+ + 2-iminopropanoate + H2O => pyruvate + ammonium (EC 3.5.99.10; RXN-15127; spontaneous)
   part of the overall reaction L-selenocystathionine + H2O <=> ammonium + pyruvate + seleno-L-homocysteine
   enzyme: cystathionine beta-lyase MetC, encoded by metC (SO_2191); located in cytosol
12. L-homocysteine + a 5-methyltetrahydrofolate => L-methionine + a tetrahydrofolate (EC 2.1.1.13; HOMOCYSMETB12-RXN)
   enzyme: B12-dependent 5-methyltetrahydrofolate--homocysteine methyltransferase MetH, encoded by metH (SO_1030); located in cytosol
   follows step 9
13. 5-methyltetrahydropteroyl tri-L-glutamate + L-homocysteine => tetrahydropteroyl tri-L-glutamate + L-methionine (EC 2.1.1.14; HOMOCYSMET-RXN)
   enzyme: B12-independent 5-methyltetrahydropteroyltriglutamate--homocysteine methyltransferase MetE, encoded by metE (SO_0818); located in cytosol
   follows step 9
[L-lysine biosynthesis I]
14. pyruvate + L-aspartate-semialdehyde => (2S,4S)-4-hydroxy-2,3,4,5-tetrahydrodipicolinate + H2O + H+ (EC 4.3.3.7; DIHYDRODIPICSYN-RXN)
   enzyme: dihydrodipicolinate synthase DapA, encoded by dapA (SO_3985); located in cytosol
   enzyme: 4-hydroxy-tetrahydrodipicolinate synthase, encoded by dapA (SO_1879); located in cytosol
   follows step 3
15. (2S,4S)-4-hydroxy-2,3,4,5-tetrahydrodipicolinate + NAD(P)H + H+ => (S)-2,3,4,5-tetrahydrodipicolinate + NAD(P)+ + H2O (EC 1.17.1.8; RXN-14014)
   enzyme: 4-hydroxy-tetrahydrodipicolinate reductase, encoded by dapB (SO_1140); located in cytosol
16. H2O + (S)-2,3,4,5-tetrahydrodipicolinate + succinyl-CoA => N-succinyl-2-amino-6-ketopimelate + coenzyme A (EC 2.3.1.117; TETHYDPICSUCC-RXN)
   enzyme: 2,3,4,5-tetrahydropyridine-2,6-dicarboxylate N-succinyltransferase, encoded by dapD (SO_1625); located in cytosol
17. L-glutamate + N-succinyl-2-amino-6-ketopimelate => 2-oxoglutarate + N-succinyl-L,L-2,6-diaminopimelate (EC 2.6.1.17; SUCCINYLDIAMINOPIMTRANS-RXN)
   enzyme: acetylornithine aminotransferase, encoded by argD (SO_0617); located in cytosol
18. H2O + N-succinyl-L,L-2,6-diaminopimelate => L,L-diaminopimelate + succinate (EC 3.5.1.18; SUCCDIAMINOPIMDESUCC-RXN)
   enzyme: succinyl-diaminopimelate desuccinylase DapE, encoded by dapE (SO_2471); located in cytosol
19. L,L-diaminopimelate => meso-diaminopimelate (EC 5.1.1.7; DIAMINOPIMEPIM-RXN)
   enzyme: diaminopimelate epimerase DapF, encoded by dapF (SO_4308); located in cytosol
20. meso-diaminopimelate + H+ => L-lysine + CO2 (EC 4.1.1.20; DIAMINOPIMDECARB-RXN)
   enzyme: diaminopimelate decarboxylase LysA, encoded by lysA (SO_4309); located in cytosol

Genes (20): aspC, thrA, SO_3427, lysC, metL, asd, thrB, thrC, metA, metB, metC, metH, metE, dapA, dapB, dapD, argD, dapE, dapF, lysA

Identifier: P4-PWY
Pathway class: Amino Acid Biosynthesis
Part of: aspartate superpathway
Sub-pathways: superpathway of L-threonine biosynthesis; L-methionine biosynthesis I; L-lysine biosynthesis I
Linked pathways: L-cysteine -> L-cysteine biosynthesis I
Evidence: computational
